Organism: Homo sapiens
Category: Metabolite Pathway / Drug Action

Summary
Zuclopenthixol is an ethanolamine class H1 antihistamine used to treat insomnia and allergy symptoms such as hay fever and hives. It is also used with pyridoxine in the treatment of nausea and vomiting in pregnancy. H1-antihistamines interfere with the agonist action of histamine at the H1 receptor and are administered to attenuate inflammatory process in order to treat conditions such as allergic rhinitis, allergic conjunctivitis, and urticaria. Wakefulness is regulated by histamine in the tuberomammillary nucleus, a part of the hypothalamus. Histidine is decarboxylated into histamine in the neuron. Histamine is transported into synaptic vesicles by a monoamine transporter then released into the synapse. Normally histamine would activate the H1 histamine receptor on the post-synaptic neuron in the tuberomammillary nucleus. Zuclopenthixol inhibits the H1 histamine receptor, preventing the depolarization of the post-synaptic neuron. This prevents the wakefulness signal from being sent to the major areas of the brain, causing sleepiness.

Proteins
Histamine H1 receptor (HRH1, P35367); Synaptic vesicular amine transporter (SLC18A2, Q05940); Voltage-dependent calcium channel subunit alpha-2/delta-1 (CACNA2D1, P54289); Voltage-dependent calcium channel subunit alpha-2/delta-2 (CACNA2D2, Q9NY47); Voltage-dependent N-type calcium channel subunit alpha-1B (CACNA1B, Q00975); Histidine decarboxylase (HDC, P19113)

Compounds and other labels in the diagram
Calcium; Carbon dioxide; Histamine; Inhibition; L-Histidine; Pyridoxal 5'-phosphate; Zuclopenthixol

Reactions among these elements
1. L-Histidine => Histamine + Carbon dioxide; enzyme: Histidine decarboxylase (HDC)

References
PMID 29126136, PMID 17139284, PMID 17016423, PMID 20851648, PMID 2216786, PMID 1768863, PMID 1425659, PMID 8095030, PMID 8245983, PMID 7905859, PMID 8280179, PMID 8003029, PMID 7925364, PMID 1309651, PMID 15489334, PMID 8107964

Pathway: Zuclopenthixol H1 Antihistamine Neurological Sleep Action Pathway (SMP0145433, PW147102)